MapMan bin: Amino acid metabolism > biosynthesis > glutamate family > glutamate-derived amino acids > proline
Species: Galdieria sulphuraria
Database: MapMan bin assignment (Mercator4 X4, Ensembl Plants 39)
Identifier: 4.1.1.1.4
Parent bin: Amino acid metabolism > biosynthesis > glutamate family > glutamate-derived amino acids
Child terms with annotated genes: Amino acid metabolism > biosynthesis > glutamate family > glutamate-derived amino acids > proline > main pathway (5); Amino acid metabolism > biosynthesis > glutamate family > glutamate-derived amino acids > proline > alternative pathway (2)

Amino acid metabolism > biosynthesis > glutamate family > glutamate-derived amino acids > proline > main pathway (5):
- Gasu_12380 (pyrroline-5-carboxylate reductase)
- Gasu_21370 (glutamate-5-semialdehyde dehydrogenase)
- Gasu_33730 (pyrroline-5-carboxylate reductase)
- Gasu_37310 (glutamate 5-kinase)
- Gasu_55350 (glutamate 5-kinase)

Amino acid metabolism > biosynthesis > glutamate family > glutamate-derived amino acids > proline > alternative pathway (2):
- Gasu_27980 (ornithine aminotransferase)
- Gasu_28900 (malate dehydrogenase)
